Organism: Psychrobacter piscatorii. Proteins placed by automatic annotation (unreviewed entries).

Sub-pathway: 7,8-dihydroneopterin triphosphate from GTP
Step 1 of 1: GTP cyclohydrolase I (EC 3.5.4.16). Genes: folE (AS194_07925, A0A0T6DSP5)
  GTP + H2O = 7,8-dihydroneopterin 3'-triphosphate + formate + H(+) [RHEA:17473]

Pathway: 7,8-dihydroneopterin triphosphate biosynthesis (cofactor biosynthesis) in Psychrobacter piscatorii.
